Pathway: Arginine biosynthesis - Haloterrigena alkaliphila
KEGG pathway hakz00220
Organism: Haloterrigena alkaliphila (Prokaryotes > Archaea > Methanobacteriota > Haloterrigena)
The steps and any description are KEGG's general ones. This genome's genes are matched to them by orthology.
Class: Metabolism > Amino acid metabolism

[Ornithine biosynthesis, mediated by LysW, glutamate => ornithine (module M00763, complete in this genome)]
Step 1: L-Glutamate => LysW-L-glutamate. L-Glutamate + alpha-Aminoadipate carrier protein LysW + ATP <=> LysW-L-glutamate + ADP + Orthophosphate (R10929, EC 6.3.2.60). Catalysed by glutamate---[amino group carrier protein] ligase: lysX (J0X25_08135).
Step 2: LysW-L-glutamate => LysW-L-glutamyl 5-phosphate. LysW-L-glutamate + ATP <=> LysW-L-glutamyl 5-phosphate + ADP (R10930, EC 2.7.2.19). Catalysed by [amino group carrier protein]-L-2-aminoadipate/L-glutamate 6-kinase: J0X25_08125.
Step 3: LysW-L-glutamyl 5-phosphate => LysW-L-glutamate 5-semialdehyde. LysW-L-glutamyl 5-phosphate + NADPH + H+ <=> LysW-L-glutamate 5-semialdehyde + NADP+ + Orthophosphate (R10931, EC 1.2.1.106). Catalysed by [amino group carrier protein]-6-phospho-L-2-aminoadipate/5-phospho-L-glutamate reductase: argC (J0X25_08130).
Step 4: LysW-L-glutamate 5-semialdehyde => LysW-L-ornithine. LysW-L-glutamate 5-semialdehyde + L-Glutamate <=> LysW-L-ornithine + 2-Oxoglutarate (R10932, EC 2.6.1.-). Catalysed by [amino-group carrier protein]-gamma-(L-lysyl/L-ornithyl)-L-glutamate aminotransferase: J0X25_08120.
Step 5: LysW-L-ornithine => L-Ornithine. LysW-L-ornithine + H2O <=> L-Ornithine + alpha-Aminoadipate carrier protein LysW (R10933, EC 3.5.1.132). Catalysed by [amino group carrier protein]-lysine/ornithine hydrolase: J0X25_08115.

[Arginine biosynthesis, ornithine => arginine (module M00844, complete in this genome)]
Step 1: Carbamoyl phosphate + L-Ornithine => L-Citrulline. Carbamoyl phosphate + L-Ornithine <=> Orthophosphate + L-Citrulline (R01398, EC 2.1.3.3). Catalysed by ornithine carbamoyltransferase: argF (J0X25_08110).
Step 2: L-Citrulline + L-Aspartate => N-(L-Arginino)succinate. ATP + L-Citrulline + L-Aspartate <=> AMP + Diphosphate + N-(L-Arginino)succinate (R01954, EC 6.3.4.5). Catalysed by argininosuccinate synthase: J0X25_08150.
Step 3: N-(L-Arginino)succinate => L-Arginine + Fumarate. N-(L-Arginino)succinate <=> Fumarate + L-Arginine (R01086, EC 4.3.2.1). Catalysed by argininosuccinate lyase: argH (J0X25_08145).

[Ornithine-ammonia cycle (module M00978, partly present)]
Step 1: Ammonia => L-Glutamine. ATP + L-Glutamate + Ammonia <=> ADP + Orthophosphate + L-Glutamine (R00253, EC 6.3.1.2). Catalysed by glutamine synthetase: glnA (J0X25_02755), glnA (J0X25_20620).
Step 2: L-Glutamine => Carbamoyl phosphate. 2 ATP + L-Glutamine + HCO3- + H2O <=> 2 ADP + Orthophosphate + L-Glutamate + Carbamoyl phosphate (R00575, EC 6.3.5.5). Catalysed by carbamoyl-phosphate synthase large subunit: carB (J0X25_04260); carbamoyl-phosphate synthase small subunit: carA (J0X25_11335).
Step 3: Carbamoyl phosphate => L-Citrulline. Reaction R01398 (argF), as in step 1 of module M00844.
Step 4: L-Citrulline => N-(L-Arginino)succinate. Reaction R01954 (J0X25_08150), as in step 2 of module M00844.
Step 5: N-(L-Arginino)succinate => L-Arginine. Reaction R01086 (argH), as in step 3 of module M00844.
Step 6: L-Arginine => CO2 + Ammonia. Reaction R13308. No gene is listed for this step.

[Further reactions]
- N-Acetyl-L-citrulline => L-Citrulline. N-Acetyl-L-citrulline + H2O <=> Acetate + L-Citrulline (R09107, EC 3.5.1.16). Catalysed by acetylornithine deacetylase: J0X25_05305, J0X25_14300.
- N-Acetylornithine => L-Ornithine. N-Acetylornithine + H2O <=> Acetate + L-Ornithine (R00669, EC 3.5.1.16). Catalysed by acetylornithine deacetylase: J0X25_05305, J0X25_14300.
- L-Arginine => L-Ornithine + Urea. L-Arginine + H2O <=> L-Ornithine + Urea (R00551, EC 3.5.3.1). Catalysed by arginase: rocF (J0X25_17815).
- L-Glutamate <=> Ammonia. L-Glutamate + NAD+ + H2O <=> 2-Oxoglutarate + Ammonia + NADH + H+ (R00243, EC 1.4.1.3). Catalysed by glutamate dehydrogenase (NAD(P)+): J0X25_02235, J0X25_12730, J0X25_12745.
- L-Glutamate <=> Ammonia. L-Glutamate + NADP+ + H2O <=> 2-Oxoglutarate + Ammonia + NADPH + H+ (R00248, EC 1.4.1.3). Catalysed by glutamate dehydrogenase (NAD(P)+): J0X25_02235, J0X25_12730, J0X25_12745.
- L-Glutamine => Ammonia. L-Glutamine + H2O <=> L-Glutamate + Ammonia (R00256, EC 3.5.1.2, 6.3.5.5). Catalysed by carbamoyl-phosphate synthase large subunit: carB; carbamoyl-phosphate synthase small subunit: carA; phosphoribosylformylglycinamidine synthase subunit PurQ / glutaminase: purQ (J0X25_10600).
- 2-Oxoglutarate => L-Glutamate. L-Aspartate + 2-Oxoglutarate <=> Oxaloacetate + L-Glutamate (R00355, EC 2.6.1.1). Catalysed by aspartate aminotransferase: J0X25_12965, J0X25_16720.

[Other genes on the map]
- lysW (J0X25_08140): lysine biosynthesis protein LysW [K05826]

[Modules complete in this genome]
- Ornithine biosynthesis, mediated by LysW, glutamate => ornithine (M00763)
- Arginine biosynthesis, ornithine => arginine (M00844)
